Organism: Hordeum vulgare

Inferred computationally, by protein orthology, from the curated rice pathway; names of forms and residue numbers follow that pathway's proteins.

Steps:

Reaction 1: betaine-aldehyde dehydrogenase
Inputs: BETALD + NAD+ + H2O
Outputs: BET + NADH
Location: chloroplast
Catalysed by: Betain aldehyde dehydrogenase, betaine-aldehyde dehydrogenase (NAD+) activity (EC 1.2.1.8)
Where:
  BETALD = betaine aldehyde
  BET = glycine betaine
  Betain aldehyde dehydrogenase = any of HORVU.MOREX.r3.6HG0626440, LOC123426938

Members (2): HORVU.MOREX.r3.6HG0626440, LOC123426938

Name of the pathway: Glycine betaine biosynthesis III
Plant Reactome R-HVU-1119579

Part of: Amino acid biosynthesis